CDP-diacylglycerol biosynthesis in Salmonella enterica subsp. enterica serovar Typhi

Class: Phospholipid metabolism. Proteins placed by automatic annotation (unreviewed entries).

Sub-pathway: CDP-diacylglycerol from sn-glycerol 3-phosphate
Step 3 of 3: phosphatidate cytidylyltransferase (EC 2.7.7.41). Genes: cdsA (t0223, Q8XG59)
  a 1,2-diacyl-sn-glycero-3-phosphate + CTP + H(+) = a CDP-1,2-diacyl-sn-glycerol + diphosphate [RHEA:16229]
